Prostaglandin biosynthesis in Serinus canaria

Class: Lipid metabolism. Proteins placed by automatic annotation (unreviewed entries).

Member. Genes: PTGS1 (A0A8C9NU91)
  (9Z,12Z)-octadecadienoate + AH2 + O2 = (9S)-hydroxy-(10E,12Z)-octadecadienoate + A + H2O [RHEA:75459]
  (9Z,12Z)-octadecadienoate + AH2 + O2 = (9R)-hydroxy-(10E,12Z)-octadecadienoate + A + H2O [RHEA:75447]
  (9Z,12Z)-octadecadienoate + AH2 + O2 = (13S)-hydroxy-(9Z,11E)-octadecadienoate + A + H2O [RHEA:75451]
  (9Z,12Z)-octadecadienoate + AH2 + O2 = (13R)-hydroxy-(9Z,11E)-octadecadienoate + A + H2O [RHEA:75455]
